Organism: Phascolarctobacterium faecium JCM 30894, genome GCF_003945365.1 (Negativicutes); 4 of 7 orthologous groups of one pathway present.

- NrdD, Anaerobic ribonucleoside-triphosphate reductase (COG1328; EC 1.1.98.6): PFJ30894_RS03750 (WP_021717521.1, 708 aa), PFJ30894_RS10100 (WP_125669747.1, 647 aa)
- Dut, dUTP pyrophosphatase (dUTPase) (COG0756; EC 3.6.1.23): PFJ30894_RS08370 (WP_113076953.1, 150 aa)
- ThyX, Thymidylate synthase, FAD-dependent (COG1351; EC 2.1.1.148): PFJ30894_RS05040 (WP_021717367.1, 231 aa)
- Tmk, Thymidylate kinase (COG0125; EC 2.7.4.9): PFJ30894_RS01930 (WP_046430768.1, 207 aa)
Not found in this genome: Dcd (COG0717), Dut2 (COG4508), ThyA (COG0207)

Pathway or system: Thymidylate biosynthesis.
